Protein homeostasis > ubiquitin-proteasome system > 26S proteasome > 20S core particle > alpha-type components > component alpha type-2
Ceratophyllum demersum, MapMan bin assignment (PLAZA 5.0)

Identifier: 19.2.5.1.1.2
Parent bin: Protein homeostasis > ubiquitin-proteasome system > 26S proteasome > 20S core particle > alpha-type components

Genes assigned to this bin (1):
- CDE04G0605
